(S)-3-hydroxy-3-methylglutaryl-CoA degradation in Pseudomonas wadenswilerensis

Class: Metabolic intermediate metabolism. Proteins placed by automatic annotation (unreviewed entries).

Sub-pathway: acetoacetate from (S)-3-hydroxy-3-methylglutaryl-CoA
Step 1 of 1: hydroxymethylglutaryl-CoA lyase (EC 4.1.3.4). Genes: liuE (CCOS864_03665, A0A380T3N0), mvaB (CCOS864_05429, A0A380T6V2)
  (3S)-3-hydroxy-3-methylglutaryl-CoA = acetoacetate + acetyl-CoA [RHEA:24404]
